Zymosterol biosynthesis in Saimiri boliviensis boliviensis

Class: Steroid biosynthesis. Proteins placed by automatic annotation (unreviewed entries).

Sub-pathway: zymosterol from lanosterol
Step 5 of 6: 3beta-hydroxysteroid 3-dehydrogenase (EC 1.1.1.270); 17beta-estradiol 17-dehydrogenase (EC 1.1.1.62); 3beta-(or 20alpha)-hydroxysteroid dehydrogenase (EC 1.1.1.210). Genes: ENSSBOG00000003536.1 (A0A2K6S0B5)
  a 3beta-hydroxysteroid + NADP(+) = a 3-oxosteroid + NADPH + H(+) [RHEA:34787]
  3-dehydro-4alpha-methylzymosterol + NADPH + H(+) = 4alpha-methylzymosterol + NADP(+) [RHEA:36379]
  17beta-estradiol + NADP(+) = estrone + NADPH + H(+) [RHEA:24616]
  5alpha-androstane-3beta,17beta-diol + NADP(+) = 17beta-hydroxy-5alpha-androstan-3-one + NADPH + H(+) [RHEA:16297]
  4alpha-methyl-5alpha-cholest-8-en-3-one + NADPH + H(+) = 4alpha-methyl-5alpha-cholest-8-en-3beta-ol + NADP(+) [RHEA:46832]
  zymosterone + NADPH + H(+) = zymosterol + NADP(+) [RHEA:33459]
  5alpha-cholest-8-en-3-one + NADPH + H(+) = 5alpha-cholest-8-en-3beta-ol + NADP(+) [RHEA:46852]
  4alpha-methyl-5alpha-cholest-7-en-3beta-ol + NADP(+) = 4alpha-methyl-5alpha-cholest-7-en-3-one + NADPH + H(+) [RHEA:18409]
